Organism: Arabidopsis thaliana
Source: MapMan bin assignment (Mercator4 X4, Ensembl Plants 39)

Genes assigned to this bin (1):
- CYP93D1 (cytochrome P450, family 93, subfamily D, polypeptide 1)

MapMan bin: Secondary metabolism > phenolics > flavonoid synthesis and modification > isoflavonoids > isoflavone synthase
Identifier: 9.2.2.8.1
Parent bin: Secondary metabolism > phenolics > flavonoid synthesis and modification > isoflavonoids
